Lipopolysaccharide biosynthesis - Scytonema sp. HK-05
KEGG pathway scyt00540
Organism: Scytonema sp. HK-05 (Prokaryotes > Bacteria > Cyanobacteriota > Scytonema)
Derived from the reference map by orthology, which does not show that the pathway is active here.
Class: Metabolism > Glycan biosynthesis and metabolism

Lipopolysaccharide (LPS) is the major component of the outer membrane of Gram-negative bacteria consisting of three domains: a hydrophobic anchor called lipid A, a non-repeating core oligosaccharide (OS) and a repetitive glycan polymer called O-antigen or O-polysaccharide (O-PS). The enzymes for the biosynthesis of lipid A are well conserved among Gram-negative bacterial species. The core OS connecting lipid A with O-antigen is divided into inner and outer parts. Five core types, K-12 and R1-R4, are identified in Escherichia coli, with the common inner part composed of Kdo (ketodeoxyoctulosonic acid) and Hep (heptose) residues and the outer part made of various sugar residues. O-antigen is the most variable part used for serotyping of pathogenic Escherichia coli, where about 170 types are known. All three domains are involved in toxicity, pathogenicity, antimicrobial resistance and other activities.

## Reactions
* UDP-N-acetyl-alpha-D-glucosamine => UDP-3-O-(3-hydroxytetradecanoyl)-N-acetylglucosamine. (3R)-3-Hydroxytetradecanoyl-[acyl-carrier protein] + UDP-N-acetyl-alpha-D-glucosamine <=> Acyl-carrier protein + UDP-3-O-(3-hydroxytetradecanoyl)-N-acetylglucosamine (R04567, EC 2.3.1.129). Catalysed by UDP-N-acetylglucosamine acyltransferase: SAMD_37440.
* UDP-3-O-(3-hydroxytetradecanoyl)-N-acetylglucosamine => UDP-3-O-(3-hydroxytetradecanoyl)-D-glucosamine. UDP-3-O-(3-hydroxytetradecanoyl)-N-acetylglucosamine + H2O <=> UDP-3-O-(3-hydroxytetradecanoyl)-D-glucosamine + Acetate (R04587, EC 3.5.1.108). Catalysed by UDP-3-O-[3-hydroxymyristoyl] N-acetylglucosamine deacetylase: SAMD_37420.
* UDP-3-O-(3-hydroxytetradecanoyl)-D-glucosamine => UDP-2,3-bis(3-hydroxytetradecanoyl)glucosamine. UDP-3-O-(3-hydroxytetradecanoyl)-D-glucosamine + (3R)-3-Hydroxytetradecanoyl-[acyl-carrier protein] <=> UDP-2,3-bis(3-hydroxytetradecanoyl)glucosamine + Acyl-carrier protein (R04550, EC 2.3.1.191). Catalysed by UDP-3-O-[3-hydroxymyristoyl] glucosamine N-acyltransferase: SAMD_68280.
* UDP-2,3-bis(3-hydroxytetradecanoyl)glucosamine + Lipid X => Lipid A disaccharide. UDP-2,3-bis(3-hydroxytetradecanoyl)glucosamine + Lipid X <=> UDP + Lipid A disaccharide (R04606, EC 2.4.1.182). Catalysed by lipid-A-disaccharide synthase: lpxB (SAMD_37450).
